MapMan bin: RNA processing > RNA modification > rRNA/tRNA methylation > TRM10 tRNA guanosine-methyltransferase
Species: Cyanidioschyzon merolae
Database: MapMan bin assignment (Mercator4 X4, Ensembl Plants 39)
Identifier: 16.7.7.16
Parent bin: RNA processing > RNA modification > rRNA/tRNA methylation

Genes assigned to this bin (1):
- CYME_CMN069C (hypothetical protein)
